Sphingolipid metabolism in Neohortaea acidophila

Class: Lipid metabolism. Proteins placed by automatic annotation (unreviewed entries).

Member: sphingolipid 4-desaturase (EC 1.14.19.17). Genes: BDY17DRAFT_303130 (A0A6A6PJE5)
  an N-acylsphinganine + 2 Fe(II)-[cytochrome b5] + O2 + 2 H(+) = an N-acylsphing-4-enine + 2 Fe(III)-[cytochrome b5] + 2 H2O [RHEA:46544]
Other members. Genes: BDY17DRAFT_250396 (A0A6A6PTA5), BDY17DRAFT_288700 (A0A6A6Q5S7)
